MapMan bin: DNA damage response > base excision repair (BER) > apurinic/apyrimidinic (AP) endonuclease activities
Species: Lotus japonicus
Database: MapMan bin assignment (PLAZA 5.0)
Identifier: 14.5.10
Parent bin: DNA damage response > base excision repair (BER)
Child terms with annotated genes: DNA damage response > base excision repair (BER) > apurinic/apyrimidinic (AP) endonuclease activities > AP-endonuclease (APE1) (1); DNA damage response > base excision repair (BER) > apurinic/apyrimidinic (AP) endonuclease activities > AP-endonuclease (APE2) (1); DNA damage response > base excision repair (BER) > apurinic/apyrimidinic (AP) endonuclease activities > AP-endonuclease (ARP) (1)

DNA damage response > base excision repair (BER) > apurinic/apyrimidinic (AP) endonuclease activities > AP-endonuclease (APE1) (1):
Lj1g0024485

DNA damage response > base excision repair (BER) > apurinic/apyrimidinic (AP) endonuclease activities > AP-endonuclease (APE2) (1):
Lj4g0015609

DNA damage response > base excision repair (BER) > apurinic/apyrimidinic (AP) endonuclease activities > AP-endonuclease (ARP) (1):
Lj5g0010383
